Organism: Parvimonas micra KCOM 1535 ChDC B708, genome GCF_000800295.1 (Tissierellia); 2 of 12 orthologous groups of one pathway present.

- ArgA, N-acetylglutamate synthase (COG1246; EC 2.3.1.1): NW74_RS01650 (WP_041954872.1, 136 aa)
- ArgF, Ornithine carbamoyltransferase (COG0078; EC 2.1.3.3): NW74_RS01340 (WP_029950391.1, 330 aa)
Not found in this genome: ArgJ (COG1364), ArgB (COG0548), ArgC (COG0002), ArgD (COG0160), ArgD (COG4992), ArgE (COG0624), CarA (COG0505), CarB (COG0458), ArgG (COG0137), ArgH (COG0165)

Pathway or system: Arginine biosynthesis.
